UDP-alpha-D-xylose biosynthesis in Celeribacter ethanolicus

Class: Nucleotide-sugar biosynthesis. Proteins placed by automatic annotation (unreviewed entries).

Other members. Genes: CEW89_05440 (A0A291GA58), CEW89_16990 (A0A291GFY9)
